Cell cycle organisation > organellar DNA replication > DNA recombination > recombination mediator (RAD52)
Solanum lycopersicum, MapMan bin assignment (PLAZA 5.0)

Identifier: 13.5.7.2
Parent bin: Cell cycle organisation > organellar DNA replication > DNA recombination

Genes assigned to this bin (2):
- LOC101259907 (DNA repair RAD52-like protein 2, chloroplastic)
- LOC101261638 (DNA repair RAD52-like protein 1, mitochondrial)
